A KEGG organism pathway
Organism: Pseudomonas denitrificans (nom. rej.) (Prokaryotes > Bacteria > other Gammaproteobacteria > Halopseudomonas)
Genes are placed on KEGG's reference pathway by orthology. The organism may not use every step.

Reaction sequence 1
1. D-Fructose 6-phosphate <=> D-Mannose 6-phosphate. D-Mannose 6-phosphate <=> D-Fructose 6-phosphate (R00772, EC 5.3.1.8). Catalysed by mannose-1-phosphate guanylyltransferase / mannose-6-phosphate isomerase: F1C79_18005, F1C79_25085.
2. D-Mannose 6-phosphate <=> D-Mannose 1-phosphate (R01818, EC 5.4.2.8). Catalysed by phosphomannomutase / phosphoglucomutase: F1C79_23360.
3. D-Mannose 1-phosphate => GDP-mannose. GTP + D-Mannose 1-phosphate <=> Diphosphate + GDP-mannose (R00885, EC 2.7.7.13). Catalysed by mannose-1-phosphate guanylyltransferase / mannose-6-phosphate isomerase: F1C79_18005, F1C79_25085.

Reaction sequence 2
1. GDP-mannose => GDP-4-dehydro-6-deoxy-D-mannose. GDP-mannose <=> GDP-4-dehydro-6-deoxy-D-mannose + H2O (R00888, EC 4.2.1.47). Catalysed by GDPmannose 4,6-dehydratase: gmd (F1C79_25080).
2. GDP-4-dehydro-6-deoxy-D-mannose <=> GDP-6-deoxy-D-mannose. GDP-6-deoxy-D-mannose + NAD+ <=> GDP-4-dehydro-6-deoxy-D-mannose + NADH + H+ (R03397, EC 1.1.1.281). Catalysed by GDP-4-dehydro-6-deoxy-D-mannose reductase: F1C79_25075. Alternatively: GDP-6-deoxy-D-mannose + NADP+ <=> GDP-4-dehydro-6-deoxy-D-mannose + NADPH + H+ (R03399, EC 1.1.1.281). Catalysed by GDP-4-dehydro-6-deoxy-D-mannose reductase: F1C79_25075.

Further reactions
- D-Fructose 1,6-bisphosphate => D-Fructose 6-phosphate. D-Fructose 1,6-bisphosphate + H2O <=> D-Fructose 6-phosphate + Orthophosphate (R00762, EC 3.1.3.11). Catalysed by fructose-1,6-bisphosphatase I: F1C79_21895.
- D-Fructose 1,6-bisphosphate <=> D-Glyceraldehyde 3-phosphate. D-Fructose 1,6-bisphosphate <=> Glycerone phosphate + D-Glyceraldehyde 3-phosphate (R01068, EC 4.1.2.13). Catalysed by fructose-bisphosphate aldolase, class II: fba (F1C79_21600).
- D-Fructose 1-phosphate <=> Glycerone phosphate + D-Glyceraldehyde (R02568, EC 4.1.2.13). Catalysed by fructose-bisphosphate aldolase, class II: fba.
- D-Fructose 1-phosphate => D-Fructose 1,6-bisphosphate. ATP + D-Fructose 1-phosphate <=> ADP + D-Fructose 1,6-bisphosphate (R13203, EC 2.7.1.56). Catalysed by 1-phosphofructokinase: pfkB (F1C79_30150).
- D-Fructose => D-Fructose 1-phosphate. Protein N(pi)-phospho-L-histidine + D-Fructose <=> Protein histidine + D-Fructose 1-phosphate (R03232, EC 2.7.1.202). Catalysed by fructose PTS system EIIBC or EIIC component: F1C79_30155.
- GDP-mannose => GDP-D-mannuronate. GDP-mannose + H2O + 2 NAD+ <=> GDP-D-mannuronate + 2 NADH + 2 H+ (R00880, EC 1.1.1.132). Catalysed by GDP-mannose 6-dehydrogenase: F1C79_17950.
- GDP-D-mannuronate => (beta-D-Mannuronate)n. GDP-D-mannuronate + (beta-D-Mannuronate)n <=> (beta-D-Mannuronate)n + GDP (R08692, EC 2.4.1.33). Catalysed by mannuronan synthase: F1C79_17955; mannuronan synthase: F1C79_17960.
- (beta-D-Mannuronate)n <=> (Alginate)n (R08693, EC 5.1.3.37). Catalysed by mannuronan 5-epimerase: F1C79_17975.
- (Alginate)n <=> Oligouronide with 4-deoxy-alpha-L-erythro-hex-4-enopyranuronosyl group (R03706, EC 4.2.2.3). Catalysed by poly(beta-D-mannuronate) lyase: F1C79_17985.
- D-Mannitol 1-phosphate <=> Mannitol. D-Mannitol 1-phosphate + H2O <=> Mannitol + Orthophosphate (R02167, EC 3.1.3.22). Catalysed by mannitol-1-/sugar-/sorbitol-6-phosphatase: F1C79_22560.

This pathway is Fructose and mannose metabolism - Pseudomonas denitrificans (nom. rej.).
KEGG pathway pden00051
Class: Metabolism > Carbohydrate metabolism

Modules complete in this genome
- GDP-Man biosynthesis, Fru-6P => GDP-Man (M01000)
- GDP-D-Rha biosynthesis, GDP-Man => GDP-D-Rha (M01018)
